Organism: Cladophialophora psammophila CBS 110553. Proteins placed by automatic annotation (unreviewed entries).

Sub-pathway: sulfite from sulfate
Step 1 of 3: sulfate adenylyltransferase (EC 2.7.7.4); adenylyl-sulfate kinase (EC 2.7.1.25). Genes: MET3 (A1O5_05463, W9X2W6)
  sulfate + ATP + H(+) = adenosine 5'-phosphosulfate + diphosphate [RHEA:18133]
  adenosine 5'-phosphosulfate + ATP = 3'-phosphoadenylyl sulfate + ADP + H(+) [RHEA:24152]
Step 2 of 3: adenylyl-sulfate kinase (EC 2.7.1.25). Genes: A1O5_05317 (W9XMD4)
  adenosine 5'-phosphosulfate + ATP = 3'-phosphoadenylyl sulfate + ADP + H(+) [RHEA:24152]

Pathway: hydrogen sulfide biosynthesis (sulfur metabolism) in Cladophialophora psammophila CBS 110553.
